MapMan bin: External stimuli response > symbiont > arbuscule branching
Species: Actinidia chinensis
Database: MapMan bin assignment (PLAZA 5.0)
Identifier: 26.10.2
Parent bin: External stimuli response > symbiont
Child terms with annotated genes: External stimuli response > symbiont > arbuscule branching > GRAS transcription factor (RAM1) (1); External stimuli response > symbiont > arbuscule branching > RAM1-dependent transcription factor (WRI5) (3); External stimuli response > symbiont > arbuscule branching > transcription factor (RAD1) (3); External stimuli response > symbiont > arbuscule branching > transcription factor (MIG1) (5)

External stimuli response > symbiont > arbuscule branching > GRAS transcription factor (RAM1) (1):
Actinidia05881

External stimuli response > symbiont > arbuscule branching > RAM1-dependent transcription factor (WRI5) (3):
Actinidia02699, Actinidia06078, Actinidia31185

External stimuli response > symbiont > arbuscule branching > transcription factor (RAD1) (3):
Actinidia05881, Actinidia26751, Actinidia36791

External stimuli response > symbiont > arbuscule branching > transcription factor (MIG1) (5):
- Actinidia15600
- Actinidia17903
- Actinidia20991
- Actinidia40368
- Actinidia40369
